Path2Models BMID000000142422: Cysteine and methionine metabolism
Organism: Brucella suis biovar 1 (strain 1330)
28 reactions and 17 genes.
The model assigns no subsystems; reactions are grouped by the KEGG pathway of their KEGG reaction, so a group may be only a fragment of its pathway. Arrows are two-way because the pipeline did not curate directions.

- ATP + L-aspartate(1-) <-> 4-phosphonato-L-aspartic acid(2-) + ADP in the intracellular. ATP:L-aspartate 4-phosphotransferase (EC 2.7.2.4), encoded by BS1330_I1865. KEGG R00480.
- H(+) + 4-phosphonato-L-aspartic acid(2-) + NADPH <-> L-aspartate 4-semialdehyde + NADP(+) + phosphate in the intracellular. L-Aspartate-4-semialdehyde:NADP+ oxidoreductase (phosphorylating) (EC 1.2.1.11), encoded by BS1330_II0880. KEGG R02291.
- H(+) + NADH(2-) + L-aspartate 4-semialdehyde <-> L-homoserine zwitterion + NAD(+) in the intracellular. L-Homoserine:NAD+ oxidoreductase (EC 1.1.1.3), encoded by BS1330_I1270. KEGG R01773.
- H(+) + L-aspartate 4-semialdehyde + NADPH <-> L-homoserine zwitterion + NADP(+) in the intracellular. L-homoserine:NADP+ oxidoreductase (EC 1.1.1.3), encoded by BS1330_I1270. KEGG R01775.
- CoA + O-succinyl-L-homoserinate(1-) <-> L-homoserine zwitterion + succinyl-CoA(5-) in the intracellular. Succinyl-CoA:L-homoserine O-succinyltransferase (EC 2.3.1.46), encoded by BS1330_II0482. KEGG R01777.
- adenine + 5-S-methyl-5-thio-alpha-D-ribofuranose <-> 5'-S-methyl-5'-thioadenosine + H2O in the intracellular. Methylthioadenosine methylthioribohydrolase (EC 3.2.2.16, 3.2.2.9), encoded by BS1330_II0357. KEGG R01401.
- H2O + L-cystathionine dizwitterion <-> homocysteine zwitterion + NH4(+) + pyruvate in the intracellular. L-cystathionine L-homocysteine-lyase (deaminating; pyruvate-forming) (EC 4.4.1.8), encoded by BS1330_I0735. KEGG R01286.
- O-succinyl-L-homoserinate(1-) + hydrogen sulfide <-> homocysteine zwitterion + succinate(2-) in the intracellular. O4-succinyl-L-homoserine:hydrogen sulfide S-(3-amino-3-carboxypropyl)transferase (EC 2.5.1.-, 2.5.1.48, 4.2.99.9), encoded by BS1330_I0306. KEGG R01288.
- L-methionine zwitterion + (6S)-5,6,7,8-tetrahydrofolate <-> homocysteine zwitterion + 5-methyltetrahydrofolate(2-) in the intracellular. 5-Methyltetrahydrofolate:L-homocysteine S-methyltransferase (EC 2.1.1.13, 2.1.1.14), encoded by BS1330_I0188. KEGG R00946.
- S-adenosyl-L-homocysteine + H2O <-> homocysteine zwitterion + adenosine in the intracellular. S-Adenosyl-L-homocysteine hydrolase (EC 3.3.1.1), encoded by BS1330_I2091. KEGG R00192.
- O-acetyl-L-homoserine zwitterion + hydrogen sulfide <-> homocysteine zwitterion + acetate in the intracellular. O-acetyl-L-homoserine:hydrogen sulfide S-(3-amino-3-carboxypropyl)transferase (EC 2.5.1.49, 4.2.99.10, 4.2.99.8), encoded by BS1330_I0789. KEGG R01287.
- acetate + L-cysteine zwitterion <-> O-acetyl-L-serine zwitterion + hydrogen sulfide in the intracellular. O3-acetyl-L-serine:hydrogen-sulfide 2-amino-2-carboxyethyltransferase (EC 2.5.1.47, 2.5.1.49, 2.5.1.65, 4.2.99.8), encoded by BS1330_I1049. KEGG R00897.
- CoA + O-acetyl-L-serine zwitterion <-> acetyl-CoA(4-) + L-serine in the intracellular. acetyl-CoA:L-serine O-acetyltransferase (EC 2.3.1.30), encoded by BS1330_I1258. KEGG R00586.
- 2-aminoacrylic acid + H2O <-> L-serine in the intracellular. L-Serine hydro-lyase (EC 4.3.1.17), encoded by BS1330_I1171. KEGG R00590.
- H2O + L-cysteine zwitterion <-> H(+) + NH4(+) + pyruvate + hydrogen sulfide in the intracellular. L-Cysteine hydrogen-sulfide-lyase (deaminating; pyruvate-forming) (EC 4.1.99.1, 4.4.1.1, 4.4.1.8), encoded by BS1330_I0735. KEGG R00782.
- H2O + L-methionine zwitterion <-> NH4(+) + 2-oxobutanoate + methanethiol in the intracellular. L-methionine methanethiol-lyase (deaminating;2-oxobutanoate-forming) (EC 4.4.1.11), encoded by BS1330_I1959. KEGG R00654.
- H2O + L-cystine zwitterion <-> NH4(+) + pyruvate + 3-disulfanyl-L-alanine zwitterion in the intracellular. L-Cystine L-Cysteine-lyase (deaminating) (EC 4.4.1.1, 4.4.1.8), encoded by BS1330_I0735. KEGG R02408.
- pyruvate + trioxidosulfanidosulfate(1-) <-> 3-mercaptopyruvate + HSO(3)(-) in the intracellular. 3-Mercaptopyruvate:cyanide sulfurtransferase (EC 2.8.1.2), encoded by BS1330_I1051. KEGG R03105.
- 2-oxoglutarate + L-cysteine zwitterion <-> 3-mercaptopyruvate + glutamate(1-) in the intracellular. L-cysteine:2-oxoglutarate aminotransferase (EC 2.6.1.1), encoded by BS1330_I1489. KEGG R00896.
- 2-oxoglutarate + L-cysteine zwitterion <-> 3-mercaptopyruvate + L-glutamate in the intracellular. L-Cysteine:2-oxoglutarate aminotransferase (EC 2.6.1.1, 2.6.1.3), encoded by BS1330_I1489. KEGG R00895.
- 2-oxoglutarate + L-cysteate(1-) <-> 3-sulfonatopyruvate(2-) + L-glutamate in the intracellular. L-cysteate:2-oxoglutarate aminotransferase (EC 2.6.1.1), encoded by BS1330_I1489. KEGG R02433.
- 2-oxoglutarate + 3-sulfino-L-alanine <-> 3-sulfinyl-pyruvate + L-glutamate in the intracellular. 3-sulfino-L-alanine:2-oxoglutarate aminotransferase (EC 2.6.1.-, 2.6.1.1), encoded by BS1330_I1489. KEGG R02619.
- H(+) + thioredoxin + trioxidosulfanidosulfate(1-) + O-acetyl-L-homoserine zwitterion <-> homocysteine zwitterion + thioredoxin disulfide + acetate + HSO(3)(-) in the intracellular. O-acetyl-L-homoserine acetate-lyase (L-homocysteine forming) (EC 2.5.1.49), encoded by BS1330_I0789. KEGG R02026.
- H(+) + S-adenosyl-L-homocysteine + L-methionine zwitterion <-> homocysteine zwitterion + S-adenosyl-L-methionine in the intracellular. S-Adenosyl-L-methionine:L-homocysteine S-methyltransferase (EC 2.1.1.-, 2.1.1.10), encoded by BS1330_I0188. KEGG R00650.
- H2O + ATP + L-methionine zwitterion <-> diphosphate(3-) + S-adenosyl-L-methionine + phosphate in the intracellular. ATP:L-methionine S-adenosyltransferase (EC 2.5.1.6), encoded by BS1330_I2154. KEGG R00177.
- homocysteine zwitterion + betaine <-> N,N-dimethylglycine zwitterion + L-methionine zwitterion in the intracellular. Trimethylaminoacetate:L-homosysteine S-methyltransferase (EC 2.1.1.5), encoded by BS1330_I0188. KEGG R02821.
- homocysteine zwitterion + 5-methyltetrahydropteroyltri-L-glutamate(4-) <-> tetrahydropteroyltri-L-glutamate(4-) + L-methionine zwitterion in the intracellular. 5-Methyltetrahydropteroyltri-L-glutamate:L-homocysteine S-methyltransferase (EC 2.1.1.14), encoded by BS1330_I0188. KEGG R04405.
- adenine + S-(5-deoxy-D-ribos-5-yl)-L-homocysteine zwitterion <-> S-adenosyl-L-homocysteine + H2O in the intracellular. S-Adenosyl-L-homocysteine homocysteinylribohydrolase (EC 3.2.2.9), encoded by BS1330_II0357. KEGG R00194.